Chorismate biosynthesis in Campylobacter devanensis

Class: Metabolic intermediate biosynthesis. Proteins placed by automatic annotation (unreviewed entries).

Sub-pathway: chorismate from D-erythrose 4-phosphate and phosphoenolpyruvate
Step 2 of 7: 3-dehydroquinate synthase (EC 4.2.3.4). Genes: aroB (CIGN_0783, A0A1X9SS80)
  7-phospho-2-dehydro-3-deoxy-D-arabino-heptonate = 3-dehydroquinate + phosphate [RHEA:21968]
Step 3 of 7: 3-dehydroquinate dehydratase (EC 4.2.1.10). Genes: aroD (CIGN_0342, A0A1X9SQZ8)
  3-dehydroquinate = 3-dehydroshikimate + H2O [RHEA:21096]
Step 4 of 7: shikimate dehydrogenase (NADP(+)) (EC 1.1.1.25). Genes: aroE (CIGN_0924, A0A1X9SSP2)
  shikimate + NADP(+) = 3-dehydroshikimate + NADPH + H(+) [RHEA:17737]
Step 5 of 7: shikimate kinase (EC 2.7.1.71). Genes: aroK (CIGN_1125, A0A1X9ST18)
  shikimate + ATP = 3-phosphoshikimate + ADP + H(+) [RHEA:13121]
Step 6 of 7: 3-phosphoshikimate 1-carboxyvinyltransferase (EC 2.5.1.19). Genes: aroA (CIGN_0584, A0A1X9SRM8)
  3-phosphoshikimate + phosphoenolpyruvate = 5-O-(1-carboxyvinyl)-3-phosphoshikimate + phosphate [RHEA:21256]
Step 7 of 7: chorismate synthase (EC 4.2.3.5). Genes: aroC (CIGN_0159, A0A1X9SQJ9)
  5-O-(1-carboxyvinyl)-3-phosphoshikimate = chorismate + phosphate [RHEA:21020]
